Organism: Penicillium freii. Proteins placed by automatic annotation (unreviewed entries).

Sub-pathway: 4-aminobenzoate from chorismate
Step 1 of 2: aminodeoxychorismate synthase (EC 2.6.1.85). Genes: ACN42_g7376 (A0A101MFR7)
  chorismate + L-glutamine = 4-amino-4-deoxychorismate + L-glutamate [RHEA:11672]

Sub-pathway: 7,8-dihydrofolate from 2-amino-4-hydroxy-6-hydroxymethyl-7,8-dihydropteridine diphosphate and 4-aminobenzoate
Step 1 of 2: dihydropteroate synthase (EC 2.5.1.15); 2-amino-4-hydroxy-6-hydroxymethyldihydropteridine diphosphokinase (EC 2.7.6.3); dihydroneopterin aldolase (EC 4.1.2.25). Genes: ACN42_g7630 (A0A117NMN5)
  (7,8-dihydropterin-6-yl)methyl diphosphate + 4-aminobenzoate = 7,8-dihydropteroate + diphosphate [RHEA:19949]
  6-hydroxymethyl-7,8-dihydropterin + ATP = (7,8-dihydropterin-6-yl)methyl diphosphate + AMP + H(+) [RHEA:11412]
  7,8-dihydroneopterin = 6-hydroxymethyl-7,8-dihydropterin + glycolaldehyde [RHEA:10540]

Not placed at a step:
Other members. Genes: ACN42_g4418 (A0A117NPQ6)

Pathway: tetrahydrofolate biosynthesis (cofactor biosynthesis) in Penicillium freii.
